Pathway: Starch and sucrose metabolism - Enterococcus lactis
KEGG pathway elac00500
Organism: Enterococcus lactis (Prokaryotes > Bacteria > Bacilli > Enterococcus)
The steps and any description are KEGG's general ones. This genome's genes are matched to them by orthology.
Class: Metabolism > Carbohydrate metabolism

Reactions:
* D-Glucose 1-phosphate => UDP-glucose. UTP + D-Glucose 1-phosphate <=> Diphosphate + UDP-glucose (R00289, EC 2.7.7.9). Catalysed by UTP--glucose-1-phosphate uridylyltransferase: galU (I4Q40_10615), galU (I4Q40_04180).
* D-Glucose 1-phosphate <=> D-Glucose 6-phosphate (R08639, EC 5.4.2.2). Catalysed by phosphoglucomutase: I4Q40_04310.
* D-Glucose => D-Glucose 6-phosphate. ATP + D-Glucose <=> ADP + D-Glucose 6-phosphate (R00299, EC 2.7.1.2). Catalysed by glucokinase: I4Q40_05070.
* beta-D-Glucose 1-phosphate <=> D-Glucose 6-phosphate (R11310, EC 5.4.2.6). Catalysed by beta-phosphoglucomutase: pgmB (I4Q40_02160).
* D-Glucose 6-phosphate <=> D-Fructose 6-phosphate (R00771, EC 5.3.1.9). Catalysed by glucose-6-phosphate isomerase: I4Q40_04880.
* alpha,alpha'-Trehalose 6-phosphate => D-Glucose + D-Glucose 6-phosphate. H2O + alpha,alpha'-Trehalose 6-phosphate <=> D-Glucose + D-Glucose 6-phosphate (R00837, EC 3.2.1.93). Catalysed by trehalose-6-phosphate hydrolase: treC (I4Q40_02360).
* alpha,alpha-Trehalose => alpha,alpha'-Trehalose 6-phosphate. alpha,alpha-Trehalose + Protein N(pi)-phospho-L-histidine <=> alpha,alpha'-Trehalose 6-phosphate + Protein histidine (R02780, EC 2.7.1.201). Catalysed by trehalose PTS system EIIBC or EIIBCA component: treP (I4Q40_00780).
* Cellobiose => D-Glucose. Cellobiose + H2O <=> 2 D-Glucose (R00306, EC 3.2.1.21). Catalysed by beta-glucosidase: I4Q40_03175.
* Cellobiose => 6-Phospho-beta-D-glucosyl-(1,4)-D-glucose. Protein N(pi)-phospho-L-histidine + Cellobiose <=> Protein histidine + 6-Phospho-beta-D-glucosyl-(1,4)-D-glucose (R11172, EC 2.7.1.205). Catalysed by cellobiose PTS system EIIA component: I4Q40_09720, I4Q40_11995, I4Q40_01735; cellobiose PTS system EIIB component: I4Q40_08675, I4Q40_09725, I4Q40_12005, I4Q40_01730, I4Q40_04065; cellobiose PTS system EIIC component: celB (I4Q40_08515), I4Q40_08665, I4Q40_08715, I4Q40_09715, I4Q40_11180, I4Q40_11200, celB (I4Q40_11985), I4Q40_01720, I4Q40_01740, I4Q40_03170.
* 6-Phospho-beta-D-glucosyl-(1,4)-D-glucose => D-Glucose 6-phosphate + D-Glucose. 6-Phospho-beta-D-glucosyl-(1,4)-D-glucose + H2O <=> D-Glucose + D-Glucose 6-phosphate (R00839, EC 3.2.1.86). Catalysed by 6-phospho-beta-glucosidase: I4Q40_04295; 6-phospho-beta-glucosidase: I4Q40_08510, I4Q40_08660, I4Q40_10390, I4Q40_10820, I4Q40_01725, I4Q40_03135, I4Q40_03185, I4Q40_04300.
* Cellodextrin => Cellobiose + D-Glucose. Cellodextrin + (n-2) H2O <=> (n-2) D-Glucose + Cellobiose (R02887, EC 3.2.1.21). Catalysed by beta-glucosidase: I4Q40_03175.
* Starch <=> Dextrin + Maltose (R02112, EC 3.2.1.133). Catalysed by cyclomaltodextrinase / maltogenic alpha-amylase / neopullulanase: I4Q40_07145.
* Maltose => D-Glucose. Maltose + H2O <=> 2 D-Glucose (R00028, EC 3.2.1.20). Catalysed by alpha-glucosidase: I4Q40_07000.
* Maltose => D-Glucose + beta-D-Glucose 1-phosphate. Maltose + Orthophosphate <=> D-Glucose + beta-D-Glucose 1-phosphate (R01555, EC 2.4.1.8). Catalysed by maltose phosphorylase: I4Q40_02165.
* Maltose => Maltose 6'-phosphate. Protein N(pi)-phospho-L-histidine + Maltose <=> Protein histidine + Maltose 6'-phosphate (R04111, EC 2.7.1.208). Catalysed by maltose/glucose PTS system EIICB component: malX (I4Q40_08685); maltose PTS system EIICB or EIICBA component: I4Q40_02170.
* Maltose 6'-phosphate => Maltose. Maltose 6'-phosphate + H2O <=> Maltose + Orthophosphate (R10486, EC 3.1.3.90). Catalysed by maltose 6'-phosphate phosphatase: I4Q40_02175.
* Cyclomaltodextrin => Maltodextrin. Cyclomaltodextrin + H2O <=> Maltodextrin (R03122, EC 3.2.1.54). Catalysed by cyclomaltodextrinase / maltogenic alpha-amylase / neopullulanase: I4Q40_07145.
* Maltodextrin => Maltose. Maltodextrin + H2O <=> Maltose (R11262, EC 3.2.1.133). Catalysed by cyclomaltodextrinase / maltogenic alpha-amylase / neopullulanase: I4Q40_07145.
* Sucrose => D-Glucose + D-Fructose. Sucrose + H2O <=> D-Fructose + D-Glucose (R00801, EC 3.2.1.20, 3.2.1.26). Catalysed by alpha-glucosidase: I4Q40_07000; beta-fructofuranosidase: I4Q40_01625.
* D-Fructose => D-Fructose 6-phosphate. ATP + D-Fructose <=> ADP + D-Fructose 6-phosphate (R00760, EC 2.7.1.4). Catalysed by fructokinase: I4Q40_11905, I4Q40_01615.
* Sucrose => Sucrose 6-phosphate. Sucrose + Protein N(pi)-phospho-L-histidine <=> Sucrose 6-phosphate + Protein histidine (R00811, EC 2.7.1.211). Catalysed by sucrose PTS system EIIBCA or EIIBC component: I4Q40_03290.
* Sucrose 6-phosphate => D-Fructose + D-Glucose 6-phosphate. Sucrose 6-phosphate + H2O <=> D-Fructose + D-Glucose 6-phosphate (R03921, EC 3.2.1.26). Catalysed by beta-fructofuranosidase: I4Q40_01625.
* beta-D-Glucoside => D-Glucose. beta-D-Glucoside + H2O <=> D-Glucose + ROH (R03527, EC 3.2.1.21). Catalysed by beta-glucosidase: I4Q40_03175.
